UMP biosynthesis via de novo pathway in Methanobrevibacter smithii ATCC 35061

Class: Pyrimidine metabolism. Proteins placed by automatic annotation (unreviewed entries).

Sub-pathway: (S)-dihydroorotate from bicarbonate
Step 1 of 3: carbamoyl-phosphate synthase (glutamine-hydrolyzing) (EC 6.3.5.5); glutaminase (EC 3.5.1.2). Genes: carA (Msm_0489, A5UKG6)
  hydrogencarbonate + L-glutamine + 2 ATP + H2O = carbamoyl phosphate + L-glutamate + 2 ADP + phosphate + 2 H(+) [RHEA:18633]
  L-glutamine + H2O = L-glutamate + NH4(+) [RHEA:15889]
Step 3 of 3: dihydroorotase (EC 3.5.2.3). Genes: pyrC (Msm_0997, A5ULX4)
  (S)-dihydroorotate + H2O = N-carbamoyl-L-aspartate + H(+) [RHEA:24296]

Sub-pathway: UMP from orotate
Step 1 of 2: orotate phosphoribosyltransferase (EC 2.4.2.10). Genes: pyrE (Msm_0821, A5ULE8)
  orotidine 5'-phosphate + diphosphate = orotate + 5-phospho-alpha-D-ribose 1-diphosphate [RHEA:10380]
Step 2 of 2: orotidine-5'-phosphate decarboxylase (EC 4.1.1.23). Genes: Msm_1617 (A5UNP4)
  orotidine 5'-phosphate + H(+) = UMP + CO2 [RHEA:11596]

Not placed at a step:
Member. Genes: pyrD (Msm_1044, A5UM21)
  (S)-dihydroorotate + A = orotate + AH2 [RHEA:18073]
